AGORA2 Staphylococcus succinus subsp casei DSM 15096: Tetrahydrobiopterin metabolism
Organism: Staphylococcus succinus subsp casei DSM 15096
3 reactions and 2 genes.

reaction | equation | compartment | EC | gene rule | PMID
6, 7-Dihydropteridine Reductase | 6,7-dihydrobiopterin + H+ + NADH → NAD+ + 5,6,7,8-tetrahydrobiopterin | cytosol | 1.5.1.34 | CD110_RS09160 | -
GTP Cyclohydrolase I | GTP + H2O → 7,8-dihydroneopterin 3-triphosphate(4-) + Formate + H+ | cytosol | 3.5.4.16 | CD110_RS03585 | -
NADPH:6, 7-Dihydropteridine Oxidoreductase Ec:1.5.1.34 | 6,7-dihydrobiopterin + H+ + NADPH → NADP+ + 5,6,7,8-tetrahydrobiopterin | cytosol | - | CD110_RS09160 | -